CMP-3-deoxy-D-manno-octulosonate biosynthesis in Ereboglobus luteus

Class: Nucleotide-sugar biosynthesis. Proteins placed by automatic annotation (unreviewed entries).

Sub-pathway: CMP-3-deoxy-D-manno-octulosonate from 3-deoxy-D-manno-octulosonate and CTP
Step 1 of 1: 3-deoxy-manno-octulosonate cytidylyltransferase (EC 2.7.7.38). Genes: kdsB (CKA38_03845, A0A2U8E0W5)
  3-deoxy-alpha-D-manno-oct-2-ulosonate + CTP = CMP-3-deoxy-beta-D-manno-octulosonate + diphosphate [RHEA:23448]
